Nutrient uptake > metal homeostasis > copper > regulation > copper homeostasis co-regulator (KIN17)
Amborella trichopoda, MapMan bin assignment (PLAZA 5.0)

Identifier: 25.4.3.1.2
Parent bin: Nutrient uptake > metal homeostasis > copper > regulation

Genes assigned to this bin (2):
- ATR0691G007
- ATR0691G167
